Polyprenyl Metabolism in Propionibacterium cyclohexanicum DSM 16859
Subsystem of EMBL GEMs Propionibacterium cyclohexanicum DSM 16859, a genome-scale metabolic model of Propionibacterium cyclohexanicum DSM 16859. It holds 4 reactions and 1 gene.
The model file names no subsystems; reactions are grouped by the subsystem or pathway that their identifiers have in BiGG, VMH, KEGG or MetaCyc, so a group may be only a fragment of its pathway.

reaction | equation | compartment | EC | gene rule | PMID
DCPDPS | Farnesyl diphosphate + 7 Isopentenyl diphosphate → 7 Diphosphate + (E,E,E,E,E,E,E,Z,Z) Decaprenyl diphosphate | cytosol | - | - | -
UDPDPS2 | Isopentenyl diphosphate + (E,E,E,E,E,E,E,Z,Z) Decaprenyl diphosphate → Diphosphate + Undecaprenyl diphosphate | cytosol | - | WP_091967144.1 | -
DPPS: Decaprenyl synthase | Farnesyl diphosphate + 7 Isopentenyl diphosphate → 7 Diphosphate + All trans Decaprenyl diphosphate | cytosol | 2.5.1.91 | - | -
UDPDPS: Undecaprenyl-diphosphate synthase | Isopentenyl diphosphate + All trans Decaprenyl diphosphate → Diphosphate + Undecaprenyl diphosphate | cytosol | - | WP_091967144.1 | -